Alpha-ribazole biosynthesis in Paraprevotella clara YIT 11840

Class: Nucleoside biosynthesis. Proteins placed by automatic annotation (unreviewed entries).

Sub-pathway: alpha-ribazole from 5,6-dimethylbenzimidazole
Step 1 of 2: nicotinate-nucleotide--dimethylbenzimidazole phosphoribosyltransferase (EC 2.4.2.21). Genes: HMPREF9441_02698 (G5STJ3)
  5,6-dimethylbenzimidazole + nicotinate beta-D-ribonucleotide = alpha-ribazole 5'-phosphate + nicotinate + H(+) [RHEA:11196]
